MapMan bin: Co-factor and vitamine metabolism > molybdenum cofactor > gephyrin
Species: Physcomitrium patens
Database: MapMan bin assignment (MapMan 3, cosmoss V1.6)
Identifier: 18.1.1
Parent bin: Co-factor and vitamine metabolism > molybdenum cofactor

Genes assigned to this bin (1):
- Pp1s126_106V6.1
